Purine nucleoside salvage in Escherichia coli 55989

Class: Purine metabolism. Proteins placed by automatic annotation (unreviewed entries).

Other members. Genes: xapA (EC55989_2696, B7LCF1)
